Gemmobacter-aquarius (paromita98/RECONSTRUCTION-OF-GENOME-SCALE-METABOLIC-MODEL): CMP-N-acetylneuraminate biosynthesis II (bacteria)
Organism: Paragemmobacter aquarius
4 reactions and 1 gene.

1. phosphoenolpyruvate:N-acetyl-D-mannosamine C-(1-carboxyvinyl)transferase (phosphate-hydrolysing, 2-carboxy-2-oxoethyl-forming), EC 2.5.1.56, 4.1.3.19
   H2O + Phosphoenolpyruvate + N-Acetyl-D-mannosamine => Phosphate + Neu5Ac  (cytosol)
   Genes: NZ_CP028918_1_1992879_1994519
   KEGG R01804; MetaNetX MNXR95297

2. phosphoenolpyruvate:N-acetyl-D-mannosamine-6-phosphate C-(1-carboxyvinyl)transferase (phosphate-hydrolysing, 2-carboxy-2-oxoethyl-forming), EC 2.5.1.56, 4.1.3.19
   H2O + H+ + Phosphoenolpyruvate + N-Acetylmannosamine 6-phosphate => Phosphate + N-Acetylneuraminate 9-phosphate  (cytosol)
   Genes: NZ_CP028918_1_1992879_1994519
   KEGG R04435; MetaNetX MNXR108888

3. phosphoenolpyruvate:N-acetyl-D-mannosamine C-(1-carboxyvinyl)transferase (phosphate-hydrolysing, 2-carboxy-2-oxoethyl-forming), EC 2.5.1.56, 4.1.3.19
   H2O + Phosphoenolpyruvate + N-Acetyl-D-mannosamine => Phosphate + 5-acetamido-3,5-dideoxy-D-glycero-alpha-D-galacto-non-2-ulopyranosonate  (cytosol)
   Genes: NZ_CP028918_1_1992879_1994519

4. phosphoenolpyruvate:N-acetyl-D-mannosamine C-(1-carboxyvinyl)transferase (phosphate-hydrolysing, 2-carboxy-2-oxoethyl-forming), EC 2.5.1.56, 4.1.3.19
   H2O + Phosphoenolpyruvate + N-Acetyl-D-mannosamine => Phosphate + 5-acetamido-3,5-dideoxy-D-glycero-beta-D-galacto-non-2-ulopyranosonate  (cytosol)
   Genes: NZ_CP028918_1_1992879_1994519